EMBL GEMs Bacillus vietnamensis NBRC 101237: Starch metabolism
Organism: Bacillus vietnamensis NBRC 101237
3 reactions and 2 genes.
The model file names no subsystems; reactions are grouped by the subsystem or pathway that their identifiers have in BiGG, VMH, KEGG or MetaCyc, so a group may be only a fragment of its pathway.

1. Starch hydrolysis by alpha-1,4-amylase and alpha-1,6 pullulanase (AMYe)
   499 H2O + Starch n=1200 repeat units (300 repeat units amylose, 900 repeat units amylopectin, corresponds to potatoe starch) => 100 D-Glucose + 100 Maltose + 300 Maltotriose  (extracellular space)
   Genes: WP_061811150.1 and WP_061811404.1

2. Amylose hydrolysis by alpha-1,4-amylase (AMYLe)
   199 H2O + Amylose (n=300 repeat units, alpha-1,4-glc) => 100 D-Glucose + 100 Maltose  (extracellular space)
   Genes: WP_061811150.1

3. Pullulane hydrolysis by alpha-1,6 pullulanase and ? (PULLe)
   399 H2O + Pullulan (n=1200 repeat units, alpha-1,4 and alph-1,6 bounds) => 400 Maltotriose  (extracellular space)
   Genes: WP_061811404.1

Genes: WP_061811150.1, WP_061811404.1